Polyunsaturated fatty acid biosynthesis in Oreotrochilus melanogaster

Class: Lipid metabolism. Proteins placed by automatic annotation (unreviewed entries).

Other members. Genes: Fads2 (OREMEL_R03965, A0A7L3MWX3), Fads1_1 (OREMEL_R11864, A0A7L3N4M3)
